Other glycan degradation - Pieris brassicae (large cabbage white)
KEGG pathway pbx00511
Organism: Pieris brassicae (large cabbage white) (Eukaryotes > Animals > Insects > Lepidoptera)
Derived from the reference map by orthology, which does not show that the pathway is active here.
Class: Metabolism > Glycan biosynthesis and metabolism

[Genes]
* Hexo2 (123711825): chitooligosaccharidolytic beta-N-acetylglucosaminidase [K12373; EC 3.2.1.52]
* 123716128: beta-hexosaminidase subunit alpha-like isoform X1 [K12373; EC 3.2.1.52]
* 123716129: beta-hexosaminidase subunit beta-like isoform X1 [K12373; EC 3.2.1.52]
* 123716130: beta-hexosaminidase subunit beta-like [K12373; EC 3.2.1.52]
* Hexo1 (123720031): chitooligosaccharidolytic beta-N-acetylglucosaminidase [K12373; EC 3.2.1.52]
* 123708658: hexosaminidase D-like isoform X1 [K14459; EC 3.2.1.52]
* FDL (123715898): probable beta-hexosaminidase fdl isoform X1 [K20730; EC 3.2.1.52]
* 123716594: probable beta-hexosaminidase fdl [K20730; EC 3.2.1.52]
* alpha-Man-IIb (123718452): alpha-mannosidase 2 [K01191; EC 3.2.1.24]
* 123718581: alpha-mannosidase 2-like [K01191; EC 3.2.1.24]
* 123715638: lysosomal alpha-mannosidase-like [K12311; EC 3.2.1.24]
* beta-Man (123720277): beta-mannosidase [K01192; EC 3.2.1.25]
* 123711190: tissue alpha-L-fucosidase-like [K01206; EC 3.2.1.51]
* 123711369: tissue alpha-L-fucosidase-like isoform X1 [K01206; EC 3.2.1.51]
* 123711135: N(4)-(Beta-N-acetylglucosaminyl)-L-asparaginase- like [K01444; EC 3.5.1.26]
* 123709675: lysosomal acid glucosylceramidase-like isoform X1 [K01201; EC 3.2.1.45]
* 123709935: lysosomal acid glucosylceramidase-like [K01201; EC 3.2.1.45]
* 123712386: lysosomal acid glucosylceramidase-like [K01201; EC 3.2.1.45]
* 123712387: lysosomal acid glucosylceramidase-like [K01201; EC 3.2.1.45]
* 123717548: non-lysosomal glucosylceramidase [K17108; EC 3.2.1.45]
